Lysine metabolism in Campylobacter jejuni subsp jejuni 414
Subsystem of AGORA2 Campylobacter jejuni subsp jejuni 414, a genome-scale metabolic model of Campylobacter jejuni subsp jejuni 414, version 2.01. It holds 10 reactions and 9 genes.

1. N-acetyl-L,L-diaminopimelate deacetylase (DAPDA), EC 3.5.1.47
   H2O + N6-Acetyl-LL-2,6-diaminoheptanedioate <-> LL-2,6-Diaminoheptanedioate + Acetate  (cytosol)
   Genes: Campylobacter_jejuni_subsp_jejuni_414__.RAST.CDS.572

2. diaminopimelate epimerase (DAPE), EC 5.1.1.7
   LL-2,6-Diaminoheptanedioate <-> meso-2,6-Diaminoheptanedioate  (cytosol)
   Genes: Campylobacter_jejuni_subsp_jejuni_414__.RAST.CDS.1647

3. diaminopimelate decarboxylase (DAPDC), EC 4.1.1.20
   meso-2,6-Diaminoheptanedioate + H+ -> CO2 + L-lysine  (cytosol)
   Genes: Campylobacter_jejuni_subsp_jejuni_414__.RAST.CDS.275

4. lysine decarboxylase (LYSDC), EC 4.1.1.18
   H+ + L-lysine -> 1,5-Diaminopentane + CO2  (cytosol)
   Genes: Campylobacter_jejuni_subsp_jejuni_414__.RAST.CDS.812

5. dihydrodipicolinate synthase (DHDPS), EC 4.3.3.7
   L-Aspartate 4-semialdehyde + Pyruvate -> 2,3-Dihydrodipicolinate + 2 H2O + H+  (cytosol)

6. dihydrodipicolinate reductase (NADPH) (DHDPRy), EC 1.3.1.26
   2,3-Dihydrodipicolinate + H+ + NADPH -> NADP+ + 2,3,4,5-Tetrahydrodipicolinate  (cytosol)

7. tetrahydrodipicolinate succinylase (THDPS), EC 2.3.1.117
   H2O + Succinyl-CoA + 2,3,4,5-Tetrahydrodipicolinate -> CoA + N-Succinyl-2-L-amino-6-oxoheptanedioate  (cytosol)
   Genes: Campylobacter_jejuni_subsp_jejuni_414__.RAST.CDS.1711

8. succinyldiaminopimelate transaminase (SDPTA), EC 2.6.1.17
   2-Oxoglutarate + N-Succinyl-LL-2,6-diaminoheptanedioate <-> L-glutamate + N-Succinyl-2-L-amino-6-oxoheptanedioate  (cytosol)
   Genes: Campylobacter_jejuni_subsp_jejuni_414__.RAST.CDS.122 or Campylobacter_jejuni_subsp_jejuni_414__.RAST.CDS.123

9. L-2-Amino-6-oxopimelate conversion to 2,3,4,5-Tetrahydrodipicolinate (spontaneous) (L2A6ODs)
   L-2-Amino-6-oxopimelate -> H2O + H+ + 2,3,4,5-Tetrahydrodipicolinate  (cytosol)

10. succinyl-diaminopimelate desuccinylase (SDPDS), EC 3.5.1.18
   H2O + N-Succinyl-LL-2,6-diaminoheptanedioate -> LL-2,6-Diaminoheptanedioate + Succinate  (cytosol)
   Genes: Campylobacter_jejuni_subsp_jejuni_414__.RAST.CDS.1093 or Campylobacter_jejuni_subsp_jejuni_414__.RAST.CDS.1092